A KEGG organism pathway
Organism: Gimesia panareensis (Prokaryotes > Bacteria > Planctomycetota > Gimesia)
Projected from a reference pathway through KEGG orthologs, so not all of it need apply to this organism.

Genes:
* Pan110_09590: Phytanoyl-CoA dioxygenase (PhyH) [K00477; EC 1.14.11.18]
* pucG (Pan110_49010): Purine catabolism protein PucG [K00830; EC 2.6.1.44, 2.6.1.45, 2.6.1.51]
* lcfB_2 (Pan110_51920): Long-chain-fatty-acid--CoA ligase [K01897; EC 6.2.1.3]
* katA (Pan110_17650): Catalase [K03781; EC 1.11.1.6]
* sodA (Pan110_25600): Superoxide dismutase [Mn] [K04564; EC 1.15.1.1]

This pathway is Peroxisome - Gimesia panareensis.
KEGG pathway gpn04146
Class: Cellular Processes > Transport and catabolism

Peroxisomes are essential organelles that play a key role in redox signalling and lipid homeostasis. They contribute to many crucial metabolic processes such as fatty acid oxidation, biosynthesis of ether lipids and free radical detoxification. The biogenesis of peroxisomes starts with the early peroxins PEX3, PEX16 and PEX19 and proceeds via several steps. The import of membrane proteins into peroxisomes needs PEX19 for recognition, targeting and insertion via docking at PEX3. Matrix proteins in the cytosol are recognized by peroxisomal targeting signals (PTS) and transported to the docking complex at the peroxisomal membrane. Peroxisomes' deficiencies lead to severe and often fatal inherited peroxisomal disorders (PD). PDs are usually classified in two groups. The first group is disorders of peroxisome biogenesis which include Zellweger syndrome, and the second group is single peroxisomal enzyme deficiencies.
